Organism: Klebsiella terrigena. Proteins placed by automatic annotation (unreviewed entries).

Other members. Genes: rubB (NCTC9997_00696, A0A7Z8Z6X5)

Pathway: nitrate reduction (assimilation) (nitrogen metabolism) in Klebsiella terrigena.
